A KEGG organism pathway
Organism: Phaethon lepturus (White-tailed tropicbird) (Eukaryotes > Animals > Birds > other Neoaves)
Genes are placed on KEGG's reference pathway by orthology. The organism may not use every step.

Reactions:
  L-Cysteine => 3-Sulfino-L-alanine. L-Cysteine + Oxygen <=> 3-Sulfino-L-alanine (R00893, EC 1.13.11.20). Catalysed by cysteine dioxygenase: CDO1 (104619089).
  L-Cysteate => Taurine. L-Cysteate <=> Taurine + CO2 (R01682, EC 4.1.1.15, 4.1.1.29). Catalysed by glutamate decarboxylase: 104625524; sulfinoalanine decarboxylase / aspartate 1-decarboxylase: GADL1 (104617792).
  Taurine => 5-L-Glutamyl-taurine. (5-L-Glutamyl)-peptide + Taurine <=> Peptide + 5-L-Glutamyl-taurine (R01687, EC 2.3.2.2). Catalysed by gamma-glutamyltranspeptidase / glutathione hydrolase: 104616877; gamma-glutamyltranspeptidase / glutathione hydrolase / leukotriene-C4 hydrolase: GGT1 (104620222), GGT5 (104620224).
  3-Sulfino-L-alanine => Hypotaurine. 3-Sulfino-L-alanine <=> Hypotaurine + CO2 (R02466, EC 4.1.1.15, 4.1.1.29). Catalysed by glutamate decarboxylase: 104625524; sulfinoalanine decarboxylase / aspartate 1-decarboxylase: GADL1.
  Hypotaurine => Taurine. Hypotaurine + NADPH + H+ + Oxygen <=> Taurine + NADP+ + H2O (R12959, EC 1.8.1.-). Catalysed by dimethylaniline monooxygenase (N-oxide forming) / hypotaurine monooxygenase: FMO3 (104616979), FMO4 (104614507), 104619592.

This pathway is Taurine and hypotaurine metabolism - Phaethon lepturus (White-tailed tropicbird).
KEGG pathway plet00430
Class: Metabolism > Metabolism of other amino acids
